2310009B15Rik
Organism: Mus musculus (translated from human by orthology)
Evidence: text mining, prediction, high-throughput screens or automatic expansion of pathway diagrams; not curated as such by hand
Identifier: D3Z1T2

Text-mined or predicted regulation:
1. Transcription factors without a cited paper, each regulates transcription of 2310009B15Rik: Cebpa, Ctcf, Egr1, Foxa1, Hnf4a, Tfap2c [PAZAR, DoRothEA confidence D]